MapMan bin: Clade-specific metabolism > Brassicaceae > glucosinolate degradation > nitrilase
Species: Oryza sativa Kitaake
Database: MapMan bin assignment (PLAZA 5.0)
Identifier: 30.1.2.5
Parent bin: Clade-specific metabolism > Brassicaceae > glucosinolate degradation

Genes assigned to this bin (2):
- OsKitaake02g260000
- OsKitaake02g260100
